# Cornified envelope formation - Cryptotermes secundus (drywood termite)
KEGG pathway csec04382
Organism: Cryptotermes secundus (drywood termite) (Eukaryotes > Animals > Insects > other Insecta)
Projected from a reference pathway through KEGG orthologs, so not all of it need apply to this organism.
Class: Organismal Systems > Development and regeneration

Genes
111874546: tight junction protein ZO-1 isoform X2 [K05701]
shot (111872086): uncharacterized protein LOC111872086 isoform X1 [K10382]
LanA (111870868): laminin subunit alpha [K06240]
111866205: collagen alpha-2(IV) chain isoform X1 [K06237]
Col4a1 (111868424): collagen alpha-2(IV) chain [K06237]
111868426: collagen alpha-1(IV) chain [K06237]
Liprin-gamma (111875021): platelet binding protein GspB isoform X1 [K28344]
111864686: annulin isoform X2 [K05619; EC 2.3.2.13]
111864699: hemocyte protein-glutamine gamma-glutamyltransferase [K05619; EC 2.3.2.13]
111871571: hemocyte protein-glutamine gamma-glutamyltransferase [K05619; EC 2.3.2.13]
111870930: elongation of very long chain fatty acids protein 4 [K10249; EC 2.3.1.199]
111867549: long-chain fatty acid transport protein 4-like [K08745; EC 6.2.1.-]
111867550: long-chain fatty acid transport protein 4 isoform X1 [K08745; EC 6.2.1.-]
111869216: long-chain fatty acid transport protein 4 [K08745; EC 6.2.1.-]
lace (111867329): serine palmitoyltransferase 2 [K00654; EC 2.3.1.50]
Spt-I (111869522): serine palmitoyltransferase 1 [K00654; EC 2.3.1.50]
Kdsr (111863053): 3-ketodihydrosphingosine reductase [K04708; EC 1.1.1.102]
GlcT (111866526): ceramide glucosyltransferase [K00720; EC 2.4.1.80]
111863340: short-chain dehydrogenase/reductase family 9C member 7 isoform X1 [K24425; EC 1.1.1.-]
111863071: lysosomal acid glucosylceramidase isoform X1 [K01201; EC 3.2.1.45]
111868761: lysosomal acid glucosylceramidase [K01201; EC 3.2.1.45]
mts (111867665): serine/threonine-protein phosphatase 2A catalytic subunit alpha isoform [K04382; EC 3.1.3.16]
Pp2A-29B (111872919): serine/threonine-protein phosphatase 2A 65 kDa regulatory subunit [K03456]
tws (111873048): protein phosphatase PP2A 55 kDa regulatory subunit isoform X1 [K04354]
111863214: serine/threonine-protein phosphatase 2A regulatory subunit B'' subunit gamma isoform X1 [K11583]
111866812: serine/threonine-protein phosphatase 2A regulatory subunit B'' subunit alpha isoform X1 [K11583]
111866518: LOW QUALITY PROTEIN: serine/threonine-protein phosphatase 2A 56 kDa regulatory subunit epsilon isoform-like [K11584]
111867522: serine/threonine-protein phosphatase 2A 56 kDa regulatory subunit epsilon isoform isoform X1 [K11584]
111870232: serine/threonine-protein phosphatase 2A 56 kDa regulatory subunit epsilon isoform-like [K11584]
111871257: serine/threonine-protein phosphatase 2A 56 kDa regulatory subunit epsilon isoform-like [K11584]
111872093: serine/threonine-protein phosphatase 2A 56 kDa regulatory subunit epsilon isoform-like [K11584]
111872326: serine/threonine-protein phosphatase 2A 56 kDa regulatory subunit gamma isoform isoform X1 [K11584]
111872739: serine/threonine-protein phosphatase 2A 56 kDa regulatory subunit epsilon isoform-like [K11584]
111875537: serine/threonine-protein phosphatase 2A 56 kDa regulatory subunit epsilon isoform-like [K11584]
111873058: furin-like protease 1 isoform X1 [K01349; EC 3.4.21.75]
111862828: bleomycin hydrolase [K01372; EC 3.4.22.40]
111868937: histidine ammonia-lyase [K01745; EC 4.3.1.3]
